Path2Models BMID000000141273: Pyruvate metabolism
Organism: Brucella microti (strain CCM 4915)
45 reactions and 89 genes.
The model assigns no subsystems; reactions are grouped by the KEGG pathway of their KEGG reaction, so a group may be only a fragment of its pathway. Arrows are two-way because the pipeline did not curate directions.

- CoA + acetoacetyl-CoA(4-) <-> 2 acetyl-CoA(4-) in the intracellular. Acetyl-CoA:acetyl-CoA C-acetyltransferase (EC 2.3.1.16, 2.3.1.9), encoded by BMI_I1790 or BMI_II445 or BMI_II788.
- dihydrolipoylprotein + acetyl-CoA(4-) <-> CoA + [Dihydrolipoyllysine-residue acetyltransferase] S-acetyldihydrolipoyllysine in the intracellular. acetyl-CoA:enzyme N6-(dihydrolipoyl)lysine S-acetyltransferase (EC 2.3.1.12), encoded by BMI_II33 or BMI_I1138 or BMI_I1140 or BMI_I1141 or BMI_I1940 or BMI_II521.
- H(+) + [Dihydrolipoyllysine-residue acetyltransferase] S-acetyldihydrolipoyllysine + Thiamine diphosphate <-> 2-Hydroxyethyl-ThPP + Enzyme N6-(lipoyl)lysine in the intracellular. R03270 (EC 1.2.4.1), encoded by BMI_I1140 or BMI_I1141 or BMI_I1138 or BMI_I1940 or BMI_II33 or BMI_II521.
- H(+) + H(+) + pyruvate + Thiamine diphosphate <-> CO(2) + 2-Hydroxyethyl-ThPP in the intracellular. pyruvate:thiamin diphosphate acetaldehydetransferase (decarboxylating) (EC 1.2.4.1, 2.2.1.6, 4.1.1.1), encoded by BMI_I1140 or BMI_I1141 or BMI_I1399 or BMI_I1400 or BMI_II939 or BMI_I1138 or BMI_I1940 or BMI_II33 or BMI_II521 or MetaCyc_GJUE_1137_MONOMER or MetaCyc_GJUE_1138_MONOMER.
- CO(2) + ADP + phosphoenolpyruvate <-> ATP + oxaloacetate in the intracellular. ATP:oxaloacetate carboxy-lyase (transphosphorylating;phosphoenolpyruvate-forming) (EC 4.1.1.49), encoded by BMI_I2111 or MetaCyc_GJUE_2107_MONOMER.
- H(+) + NADH(2-) + oxaloacetate <-> NAD(+) + (S)-malate in the intracellular. (S)-malate:NAD+ oxidoreductase (EC 1.1.1.299, 1.1.1.37, 1.1.1.38), encoded by BMI_I1949 or MetaCyc_GJUE_1945_MONOMER.
- H2O + fumarate(2-) <-> (S)-malate in the intracellular. (S)-malate hydro-lyase (fumarate-forming) (EC 4.2.1.2), encoded by BMI_I959 or BMI_II189 or MetaCyc_GJUE_2391_MONOMER or MetaCyc_GJUE_958_MONOMER.
- CO(2) + pyruvate + NADPH <-> NADP(+) + (S)-malate in the intracellular. (S)-Malate:NADP+ oxidoreductase(oxaloacetate-decarboxylating) (EC 1.1.1.38, 1.1.1.39, 1.1.1.40, 4.1.1.3), encoded by BMI_I1020 or BMI_I149 or MetaCyc_GJUE_2438_MONOMER or MetaCyc_GJUE_149_MONOMER or MetaCyc_GJUE_1019_MONOMER.
- H2O + acetyl-CoA(4-) + glyoxylate <-> H(+) + CoA + (S)-malate in the intracellular. acetyl-CoA:glyoxylate C-acetyltransferase (thioester-hydrolysing, carboxymethyl-forming) (EC 2.3.3.9, 4.1.3.2), encoded by BMI_I1669 or MetaCyc_GJUE_1665_MONOMER.
- NAD(+) + (S)-malate <-> NADH(2-) + CO(2) + pyruvate in the intracellular. (S)-malate:NAD+ oxidoreductase (decarboxylating) (EC 1.1.1.38, 1.1.1.39, 1.1.1.40, 4.1.1.3), encoded by BMI_I1020 or BMI_I149 or MetaCyc_GJUE_2438_MONOMER.
- H(+) + CO(2) + reduced ferredoxin + acetyl-CoA(4-) <-> CoA + oxidized ferredoxin + pyruvate in the intracellular. pyruvate:ferredoxin 2-oxidoreductase (CoA-acetylating) (EC 1.2.7.-, 1.2.7.1), encoded by BMI_I1138 or BMI_I1140 or BMI_I1141 or BMI_I1940 or BMI_II33 or BMI_II521.
- pyruvate + ATP <-> H(+) + ADP + phosphoenolpyruvate in the intracellular. ATP:pyruvate 2-O-phosphotransferase (EC 2.7.1.40), encoded by BMI_I1767 or BMI_I689 or MetaCyc_GJUE_1763_MONOMER.
- pyruvate + ATP + phosphate <-> H(+) + diphosphate(3-) + AMP + phosphoenolpyruvate in the intracellular. ATP:pyruvate,phosphate phosphotransferase (EC 2.7.9.1), encoded by BMI_I502 or MetaCyc_GJUE_502_MONOMER.
- pyruvate + ribonucleoside triphosphate <-> ribonucleoside diphosphate + phosphoenolpyruvate in the intracellular. NTP:pyruvate O2-phosphotransferase (EC 2.7.1.40), encoded by BMI_I1767.
- H(+) + oxaloacetate + phosphate <-> CO(2) + H2O + phosphoenolpyruvate in the intracellular. phosphate:oxaloacetate carboxy-lyase (adding phosphate;phosphoenolpyruvate-forming) (EC 4.1.1.31), encoded by BMI_I2111.
- H(+) + oxaloacetate + GTP <-> CO(2) + GDP(2-) + phosphoenolpyruvate in the intracellular. GTP:oxaloacetate carboxy-lyase (adding GTP;phosphoenolpyruvate-forming) (EC 4.1.1.32), encoded by BMI_I2111.
- H(+) + CO(2) + phosphoenolpyruvate + IDP <-> ITP(3-) + oxaloacetate in the intracellular. ITP:oxaloacetate carboxy-lyase (adding ITP; phosphoenolpyruvate-forming) (EC 4.1.1.32, 4.1.1.49), encoded by BMI_I2111.
- pyruvate + ATP + bicarbonate <-> H(+) + oxaloacetate + ADP + phosphate in the intracellular. Pyruvate:carbon-dioxide ligase (ADP-forming) (EC 6.4.1.1), encoded by BMI_I1799 or MetaCyc_GJUE_1795_MONOMER.
- pyruvate + (S)-malate <-> (S)-lactate + oxaloacetate in the intracellular. (S)-Lactate:oxaloacetate oxidoreductase (EC 1.1.99.7), encoded by BMI_II914.
- 2 H(+) + pyruvate + 2 ferrocytochrome c <-> (S)-lactate + 2 ferricytochrome c in the intracellular. (S)-Lactate:ferricytochrome-c 2-oxidoreductase (EC 1.1.2.3), encoded by BMI_II914.
- 2 H(+) + pyruvate + 2 ferrocytochrome c <-> 2 ferricytochrome c + (R)-lactate in the intracellular. (R)-Lactate:ferricytochrome-c 2-oxidoreductase (EC 1.1.2.4), encoded by BMI_I1422.
- H(+) + NADH(2-) + pyruvate <-> (R)-lactate + NAD(+) in the intracellular. (R)-Lactate:NAD+ oxidoreductase (EC 1.1.1.28), encoded by BMI_II1115 or MetaCyc_GJUE_3317_MONOMER.
- H(+) + (R)-lactate + glutathione <-> (R)-S-lactoylglutathionate(1-) + H2O in the intracellular. (R)-S-Lactoylglutathione hydrolase (EC 3.1.2.6), encoded by BMI_I1958 or MetaCyc_GJUE_1954_MONOMER.
- methylglyoxal + glutathione <-> (R)-S-lactoylglutathionate(1-) in the intracellular. (R)-S-Lactoylglutathione methylglyoxal-lyase (isomerizing) (EC 4.4.1.5), encoded by BMI_I1279 or BMI_I59 or MetaCyc_GJUE_59_MONOMER or MetaCyc_GJUE_1276_MONOMER.
- H2O + acetaldehyde + NAD(+) <-> 2 H(+) + NADH(2-) + acetate in the intracellular. Acetaldehyde:NAD+ oxidoreductase (EC 1.17.1.4, 1.2.1.18, 1.2.1.19, 1.2.1.21, 1.2.1.22, 1.2.1.24, 1.2.1.28, 1.2.1.3, 1.2.1.31, 1.2.1.32, 1.2.1.36, 1.2.1.39, 1.2.1.41, 1.2.1.46, 1.2.1.47, 1.2.1.48, 1.2.1.5, 1.2.1.69, 1.2.1.8, 1.5.1.12), encoded by BMI_I206 or BMI_I213 or BMI_II1007 or BMI_II669 or BMI_II902 or MetaCyc_GJUE_2871_MONOMER or MetaCyc_GJUE_3104_MONOMER or MetaCyc_GJUE_3209_MONOMER or MetaCyc_GJUE_3261_MONOMER or MetaCyc_GJUE_3279_MONOMER or MetaCyc_GJUE_3363_MONOMER or MetaCyc_GJUE_3379_MONOMER or MetaCyc_GJUE_206_MONOMER or MetaCyc_GJUE_213_MONOMER or MetaCyc_GJUE_372_MONOMER.
- acetyl phosphate(2-) + ADP <-> acetate + ATP in the intracellular. ATP:acetate phosphotransferase (EC 2.7.2.1, 2.7.2.15), encoded by BMI_II383 or MetaCyc_GJUE_2585_MONOMER.
- H2O + acetyl-CoA(4-) <-> H(+) + CoA + acetate in the intracellular. Acetyl-CoA hydrolase (EC 3.1.2.1), encoded by BMI_I1063 or MetaCyc_GJUE_1062_MONOMER.
- H(+) + acetate + ATP <-> diphosphate(3-) + acetyl AMP in the intracellular. ATP:acetate adenylyltransferase (EC 6.2.1.1), encoded by BMI_I1827 or BMI_II447.
- H(+) + AMP + acetyl-CoA(4-) <-> CoA + acetyl AMP in the intracellular. acetyl adenylate:CoA acetyltransferase (EC 6.2.1.1), encoded by BMI_I1827 or BMI_II447.
- acetyl phosphate(2-) + phosphate <-> diphosphate(3-) + acetate in the intracellular. diphosphate:acetate phosphotransferase (EC 2.7.2.12), encoded by BMI_II383.
- H2O + NADP(+) + acetaldehyde <-> 2 H(+) + acetate + NADPH in the intracellular. Acetaldehyde:NADP+ oxidoreductase (EC 1.2.1.3, 1.2.1.4, 1.2.1.5), encoded by BMI_I206 or BMI_I213 or BMI_II1007 or BMI_II669 or BMI_II902.
- CoA + acetate + ATP <-> acetyl-CoA(4-) + ADP + phosphate in the intracellular. Acetate:CoA ligase (ADP-forming) (EC 6.2.1.13), encoded by BMI_I1827 or BMI_II447 or MetaCyc_GJUE_2649_MONOMER.
- H2O + acetyl-CoA(4-) + 3-methyl-2-oxobutanoate <-> H(+) + CoA + (2S)-2-isopropylmalate(2-) in the intracellular. acetyl-CoA:3-methyl-2-oxobutanoate C-acetyltransferase (thioester-hydrolysing, carboxymethyl-forming) (EC 2.3.3.13, 4.1.3.12), encoded by BMI_I1580 or BMI_I675 or MetaCyc_GJUE_673_MONOMER or MetaCyc_GJUE_1576_MONOMER.
- H(+) + malonyl-CoA(5-) + ADP + phosphate <-> acetyl-CoA(4-) + ATP + bicarbonate in the intracellular. Acetyl-CoA:carbon-dioxide ligase (ADP-forming) (EC 6.4.1.2), encoded by BMI_I2053 or BMI_I2129 or BMI_I905 or BMI_I906.
- CoA + pyruvate <-> acetyl-CoA(4-) + formate in the intracellular. Acetyl-CoA:formate C-acetyltransferase (EC 1.97.1.4, 2.3.1.54), encoded by BMI_I1138 or BMI_I1140 or BMI_I1141 or BMI_I1940 or BMI_II33 or BMI_II521.
- CoA + acetyl phosphate(2-) <-> acetyl-CoA(4-) + phosphate in the intracellular. acetyl-CoA:phosphate acetyltransferase (EC 2.3.1.8), encoded by MetaCyc_GJUE_149_MONOMER.
- H(+) + NADH(2-) + acetyl-CoA(4-) <-> CoA + acetaldehyde + NAD(+) in the intracellular. acetaldehyde:NAD+ oxidoreductase (CoA-acetylating) (EC 1.2.1.10), encoded by MetaCyc_GJUE_2871_MONOMER or MetaCyc_GJUE_3104_MONOMER or MetaCyc_GJUE_3209_MONOMER or MetaCyc_GJUE_3261_MONOMER or MetaCyc_GJUE_3279_MONOMER or MetaCyc_GJUE_3363_MONOMER or MetaCyc_GJUE_3379_MONOMER or MetaCyc_GJUE_206_MONOMER or MetaCyc_GJUE_213_MONOMER or MetaCyc_GJUE_372_MONOMER.
- H(+) + NADH(2-) + Enzyme N6-(lipoyl)lysine <-> dihydrolipoylprotein + NAD(+) in the intracellular. enzyme N6-(dihydrolipoyl)lysine:NAD+ oxidoreductase (EC 1.8.1.4), encoded by BMI_I1138 or BMI_I1940 or BMI_II521 or BMI_I1944 or BMI_I1945 or BMI_II1086 or BMI_II32 or BMI_II518 or BMI_II519 or BMI_II520 or BMI_I1140 or BMI_I1141 or BMI_II33.
- H(+) + NADH(2-) + methylglyoxal <-> NAD(+) + (R)-lactaldehyde in the intracellular. (R)-Lactaldehyde:NAD+ oxidoreductase (EC 1.1.1.21, 1.1.1.78, 1.1.1.79), encoded by BMI_I5.
- H(+) + NADH(2-) + pyruvate <-> (S)-lactate + NAD(+) in the intracellular. (S)-Lactate:NAD+ oxidoreductase (EC 1.1.1.27), encoded by BMI_II914 or MetaCyc_GJUE_2438_MONOMER or MetaCyc_GJUE_3116_MONOMER.
- H2O + (S)-lactaldehyde + NAD(+) <-> 2 H(+) + NADH(2-) + (S)-lactate in the intracellular. (S)-lactaldehyde:NAD+ oxidoreductase (EC 1.2.1.-, 1.2.1.21, 1.2.1.22), no gene assigned.
- H(+) + oxaloacetate <-> CO(2) + pyruvate in the intracellular. oxaloacetate carboxy-lyase (pyruvate-forming) (EC 1.1.1.38, 1.1.1.40, 4.1.1.-, 4.1.1.3), encoded by BMI_I1799.
- H2O + pyruvate + ATP <-> 2 H(+) + AMP + phosphoenolpyruvate + phosphate in the intracellular. ATP:pyruvate,water phosphotransferase (EC 2.7.9.2), encoded by BMI_I1767.
- H(+) + oxaloacetate + NADPH <-> NADP(+) + (S)-malate in the intracellular. (S)-malate:NADP+ oxidoreductase (EC 1.1.1.299, 1.1.1.82), encoded by BMI_I1949 or MetaCyc_GJUE_2438_MONOMER.
- succinate(2-) + Ubiquinone <-> Ubiquinol + fumarate(2-) in the intracellular. Succinate:ubiquinone oxidoreductase (EC 1.3.5.1), encoded by BMI_I1923 or BMI_I1924 or BMI_I1925 or BMI_I1926.